MapMan bin: Solute transport > carrier-mediated transport > DMT superfamily
Species: Trifolium pratense
Database: MapMan bin assignment (PLAZA 5.0)
Identifier: 24.2.1
Parent bin: Solute transport > carrier-mediated transport
Child terms with annotated genes: Solute transport > carrier-mediated transport > DMT superfamily > NST-TPT group (53); Solute transport > carrier-mediated transport > DMT superfamily > nucleobase cation transporter (UPS) (3); Solute transport > carrier-mediated transport > DMT superfamily > glutathione transporter (CLT) (3); Solute transport > carrier-mediated transport > DMT superfamily > solute transporter (NIPA) (9); Solute transport > carrier-mediated transport > DMT superfamily > solute transporter (UmamiT) (106); Solute transport > carrier-mediated transport > DMT superfamily > organic cation transporter (PUP) (11); Solute transport > carrier-mediated transport > DMT superfamily > solute transporter (TPPT) (5)

Solute transport > carrier-mediated transport > DMT superfamily > NST-TPT group (53):
TPR.G10392, TPR.G10714, TPR.G10721, TPR.G12351, TPR.G12557, TPR.G13541, TPR.G15676, TPR.G16140, TPR.G17027, TPR.G17489, TPR.G18630, TPR.G19915, TPR.G21189, TPR.G21249, TPR.G21603, TPR.G2241, TPR.G24054, TPR.G24451, TPR.G24651, TPR.G24654, TPR.G25270, TPR.G25317, TPR.G25797, TPR.G26389, TPR.G27156,
TPR.G28234, TPR.G28705, TPR.G29762, TPR.G29799, TPR.G30125, TPR.G3146, TPR.G34316, TPR.G35371, TPR.G37034, TPR.G37463, TPR.G37679, TPR.G37847, TPR.G386, TPR.G38954, TPR.G38985, TPR.G4021, TPR.G4044, TPR.G5344, TPR.G6141, TPR.G6228, TPR.G6236, TPR.G7648, TPR.G8043, TPR.G8197, TPR.G8210,
TPR.G8273, TPR.G8714, TPR.G8732

Solute transport > carrier-mediated transport > DMT superfamily > nucleobase cation transporter (UPS) (3):
TPR.G24444, TPR.G24446, TPR.G24466

Solute transport > carrier-mediated transport > DMT superfamily > glutathione transporter (CLT) (3):
TPR.G16430, TPR.G24373, TPR.G6355

Solute transport > carrier-mediated transport > DMT superfamily > solute transporter (NIPA) (9):
TPR.G11856, TPR.G13039, TPR.G14706, TPR.G19348, TPR.G19906, TPR.G2155, TPR.G28702, TPR.G33411, TPR.G6109

Solute transport > carrier-mediated transport > DMT superfamily > solute transporter (UmamiT) (106):
TPR.G10544, TPR.G10621, TPR.G11709, TPR.G11824, TPR.G12490, TPR.G13187, TPR.G13192, TPR.G14278, TPR.G1611, TPR.G16388, TPR.G17179, TPR.G18493, TPR.G18555, TPR.G18717, TPR.G18718, TPR.G18749, TPR.G18751, TPR.G18760, TPR.G19288, TPR.G19636, TPR.G19714, TPR.G19720, TPR.G19725, TPR.G19734, TPR.G19746,
TPR.G21462, TPR.G21840, TPR.G21930, TPR.G2203, TPR.G22172, TPR.G22629, TPR.G2290, TPR.G2292, TPR.G23049, TPR.G2346, TPR.G23790, TPR.G23805, TPR.G23824, TPR.G23920, TPR.G24048, TPR.G24868, TPR.G25774, TPR.G25777, TPR.G25799, TPR.G25801, TPR.G25810, TPR.G25885, TPR.G26465, TPR.G28926, TPR.G28927,
TPR.G28935, TPR.G28937, TPR.G29779, TPR.G29780, TPR.G30205, TPR.G30275, TPR.G30487, TPR.G30492, TPR.G30819, TPR.G30968, TPR.G31868, TPR.G31893, TPR.G32274, TPR.G32954, TPR.G34780, TPR.G35833, TPR.G36669, TPR.G36678, TPR.G37244, TPR.G37268, TPR.G37386, TPR.G37475, TPR.G37487, TPR.G37543, TPR.G37702,
TPR.G38500, TPR.G38546, TPR.G38836, TPR.G390, TPR.G39390, TPR.G39576, TPR.G40116, TPR.G40372, TPR.G4360, TPR.G4373, TPR.G4381, TPR.G4446, TPR.G4452, TPR.G4498, TPR.G5198, TPR.G5257, TPR.G566, TPR.G5790, TPR.G5805, TPR.G5815, TPR.G7199, TPR.G7400, TPR.G744, TPR.G7471, TPR.G8980,
TPR.G9100, TPR.G9110, TPR.G9272, TPR.G9289, TPR.G9956, TPR.G9973

Solute transport > carrier-mediated transport > DMT superfamily > organic cation transporter (PUP) (11):
TPR.G11748 TPR.G13497 TPR.G18513 TPR.G19179 TPR.G24647 TPR.G24649 TPR.G34346 TPR.G35478 TPR.G6342 TPR.G6357 TPR.G8537

Solute transport > carrier-mediated transport > DMT superfamily > solute transporter (TPPT) (5):
TPR.G9031, TPR.G15615, TPR.G19531, TPR.G14034, TPR.G10971
